2008672.3 (emmamglass/ProbioticsAndWomensHealth): Lipopolysaccharide biosynthesis
Organism: Avrilella dinanensis
12 reactions and 16 genes.
The model file names no subsystems; reactions are grouped by the subsystem or pathway that their identifiers have in BiGG, VMH, KEGG or MetaCyc, so a group may be only a fragment of its pathway.
The model names genes by KEGG entries, such as myz:BK054_06575. These are probably homologs, not this organism's own genes.

reaction | equation | compartment | EC | gene rule | PMID
Udp-2,3-Diacylglucosamine Pyrophosphatase | UDP-2,3-bis(3-hydroxytetradecanoyl)glucosamine + H2O => Lipid X + 2 H+ + UMP | cytosol | 3.6.1.54 | myz:BK054_06575 | -
Udp-2,3-Bis(3-Hydroxytetradecanoyl)Glucosamine:2,3-Bis-(3-Hydroxytetradecanoyl)-Alpha-D-Glucosaminyl-1-Phosphate 2,3-Bis(3-Hydroxytetradecanoyl)-Glucosaminyltransferase | UDP-2,3-bis(3-hydroxytetradecanoyl)glucosamine + Lipid X <=> Lipid A disaccharide + UDP | cytosol | 2.4.1.182 | bacc:BRDCF_p905 or fat:DVK85_03525 | -
Lipid-A 4'-Kinase | Lipid A disaccharide + ATP <=> ADP + H+ + Lipid IV(A) | cytosol | 2.7.1.130 | fjg:BB050_02289 | -
Cmp-3-Deoxy-D-Manno-Oct-2-Ulosonate:Lipid Iva 3-Deoxy-D-Manno-Oct-2-Ulosonate Transferase | Lipid IV(A) + CMP-KDO <=> KDO-lipid IV(A) + CMP + H+ | cytosol | 2.4.99.12 | hor:Hore_18890 or fgl:EM308_06715 | -
Cmp-3-Deoxy-D-Manno-Oct-2-Ulosonate:(Kdo)-Lipid Iva 3-Deoxy-D-Manno-Oct-2-Ulosonate Transferase | CMP-KDO + KDO-lipid IV(A) <=> kdo2-lipid iva + CMP + H+ | cytosol | 2.4.99.13 | hor:Hore_18890 or fgl:EM308_06715 | -
LAUROYLACYLTRAN-RXN | kdo2-lipid iva + Dodecanoyl-ACP <=> Lauroyl-KDO2-lipid IV(A) + ACP | cytosol | 2.3.1.-, 2.3.1.241 | fnk:E1750_02430 or geo:Geob_1904 | -
(R)-3-Hydroxytetradecanoly-[Acyl-Carrier-Protein]:Udp-N-Acetyl-Glucosamine 3-O-(3-Hydroxytetradecanoyl)Transferase | UDP-N-acetylglucosamine + H+ + HMA <=> UDP-3-O-(beta-hydroxymyristoyl)-N-acetylglucosamine + ACP | cytosol | 2.3.1.129 | myr:MYRA21_2864 | -
LpxC deacetylase | UDP-3-O-(beta-hydroxymyristoyl)-N-acetylglucosamine + H2O <=> UDP-3-O-(beta-hydroxymyristoyl)-D-glucosamine + Acetate | cytosol | 3.5.1.108 | mpw:MPR_1719 | -
(3R)-3-Hydroxymyristoyl-[Acyl-Carrier Protein]:Udp-3-O-[(3R)-3-Hydroxymyristoyl]-Alpha-D-Glucosamine N-Acetyltransferase | UDP-2,3-bis(3-hydroxytetradecanoyl)glucosamine + ACP <=> UDP-3-O-(beta-hydroxymyristoyl)-D-glucosamine + HMA | cytosol | 2.3.1.191 | fin:KQS_07055 or fcr:HYN56_17645 | -
2-Dehydro-3-deoxy-D-octonate-8-phosphate | H2O + Phosphoenolpyruvate + D-Arabinose5-phosphate => Phosphate + 3-Deoxy-D-manno-octulosonate8-phosphate | cytosol | 2.5.1.55, 4.1.2.16 | fin:KQS_07905 | -
3-Deoxy-Manno-Octulosonate-8-Phosphatase | H2O + 3-Deoxy-D-manno-octulosonate8-phosphate => Phosphate + KDO | cytosol | 3.1.3.45 | fps:FP1420 | -
CTP:3-deoxy-D-manno-octulosonate cytidylyltransferase | CTP + KDO => CMP-KDO + PPi + H+ | cytosol | 2.7.7.38 | lyj:FKV23_08795 or myr:MYRA21_3714 | -